# Protein homeostasis > ubiquitin-proteasome system > ubiquitin-fold protein conjugation > MUB conjugation > ubiquitin-fold protein (MUB)

Organism: Glycine max
Source: MapMan bin assignment (MapMan store resource 533)

Genes assigned to this bin (10):
- LOC100812438 (membrane-anchored ubiquitin-fold protein 2)
- LOC100500090 (uncharacterized LOC100500090)
- LOC100306015 (uncharacterized LOC100306015)
- LOC100785440 (membrane-anchored ubiquitin-fold protein 3-like)
- LOC100802048 (membrane-anchored ubiquitin-fold protein 1-like)
- LOC100810070 (membrane-anchored ubiquitin-fold protein 3-like)
- LOC100500075 (putative membrane-anchored ubiquitin-fold protein)
- LOC100818909 (membrane-anchored ubiquitin-fold protein 3)
- LOC100782656 (membrane-anchored ubiquitin-fold protein 1)
- LOC100306698 (ubiquitin-like protein)

Identifier: 19.2.2.5.1
Parent bin: Protein homeostasis > ubiquitin-proteasome system > ubiquitin-fold protein conjugation > MUB conjugation
